D-gluconate degradation in Takifugu rubripes

Class: Carbohydrate acid metabolism. Proteins placed by automatic annotation (unreviewed entries).

Member: gluconokinase (EC 2.7.1.12). Genes: LOC101067809 (A0A674MYG4)
  D-gluconate + ATP = 6-phospho-D-gluconate + ADP + H(+) [RHEA:19433]
